Organism: Selaginella moellendorffii

Inferred computationally, by protein orthology, from the curated rice pathway; names of forms and residue numbers follow that pathway's proteins.

Steps:

Step 1. Conversion of L-Cys to L-Ala
Equation: a protein L-cysteine + L-Cys → L-Ala + a protein-S-sulfanylcysteine
Takes place in: mitochondrial matrix
Enzyme or catalyst: Homologues of Cysteine desulfurase, cysteine desulfurase activity (EC 2.8.1.7)
Where:
  L-Cys = L-cysteine zwitterion
  L-Ala = L-alanine zwitterion
  Homologues of Cysteine desulfurase = any of LOC9638416, LOC9656320

Members (2): LOC9638416, LOC9656320

These steps make up the pathway: Alanine biosynthesis III
Plant Reactome R-SMO-1119319; GO: alanine biosynthetic process (GO:0006523)

Part of: Amino acid biosynthesis